SF3A3: predicted functional interactions
Reactome functional interaction network. Organism: Homo sapiens.

SF3A3 has a predicted functional interaction (classifier score) with HNRNPH3 (0.95), PRPF40B (0.96), SREK1 (0.91), SYNCRIP (0.88), TAF15 (0.92), TFIP11 (0.93), ZRSR2 (0.91).